# Galactose metabolism - Nitrosomonas eutropha
KEGG pathway net00052
Organism: Nitrosomonas eutropha (Prokaryotes > Bacteria > Betaproteobacteria > Nitrosomonas)
The steps and any description are KEGG's general ones. This genome's genes are matched to them by orthology.
Class: Metabolism > Carbohydrate metabolism

## Reactions
  UDP-alpha-D-galactose <=> UDP-glucose. UDP-glucose <=> UDP-alpha-D-galactose (R00291, EC 5.1.3.2). Catalysed by UDP-glucose 4-epimerase: Neut_0432, Neut_1879.
  D-Tagatose 6-phosphate <=> D-Tagatose 1,6-bisphosphate. D-Tagatose 6-phosphate + ATP <=> D-Tagatose 1,6-bisphosphate + ADP (R03236, EC 2.7.1.11). Catalysed by ATP-dependent phosphofructokinase / diphosphate-dependent phosphofructokinase: Neut_0787.
  alpha-D-Glucose <=> alpha-D-Glucose 6-phosphate. ATP + alpha-D-Glucose <=> ADP + alpha-D-Glucose 6-phosphate (R01786, EC 2.7.1.2). Catalysed by glucokinase: Neut_0427.
  D-Glucose 1-phosphate <=> UDP-glucose. UTP + D-Glucose 1-phosphate <=> Diphosphate + UDP-glucose (R00289, EC 2.7.7.9). Catalysed by UTP--glucose-1-phosphate uridylyltransferase: Neut_0698.
  D-Glucose 1-phosphate <=> alpha-D-Glucose 6-phosphate (R00959, EC 5.4.2.2). Catalysed by phosphoglucomutase: Neut_2184; phosphomannomutase / phosphoglucomutase: Neut_2007.
